EMBL GEMs Thioalkalivibrio thiocyanodenitrificans ARhD 1: Pentose phosphate pathway
Organism: Thioalkalivibrio thiocyanodenitrificans ARhD 1
7 reactions and 4 genes.
The model file names no subsystems; reactions are grouped by the subsystem or pathway that their identifiers have in BiGG, VMH, KEGG or MetaCyc, so a group may be only a fragment of its pathway.

- Sedoheptulose 1,7-bisphosphate <=> Dihydroxyacetone phosphate + D-Erythrose 4-phosphate in the cytosol. Sedoheptulose 1,7-bisphosphate D-glyceraldehyde-3-phosphate-lyase (EC 4.1.2.13), no gene assigned.
- Glyceraldehyde 3-phosphate + Sedoheptulose 7-phosphate <=> D-Erythrose 4-phosphate + D-Fructose 6-phosphate in the cytosol. Transaldolase (EC 2.2.1.2), encoded by WP_018233666.1.
- D-Erythrose 4-phosphate + D-Xylulose 5-phosphate <=> D-Fructose 6-phosphate + Glyceraldehyde 3-phosphate in the cytosol. Transketolase (EC 2.2.1.1), encoded by WP_018232697.1.
- Alpha-D-Ribose 5-phosphate + D-Xylulose 5-phosphate <=> Glyceraldehyde 3-phosphate + Sedoheptulose 7-phosphate in the cytosol. Transketolase (EC 2.2.1.1), encoded by WP_018232697.1.
- Alpha-D-Ribose 5-phosphate <=> D-Ribulose 5-phosphate in the cytosol. Ribose-5-phosphate isomerase (EC 5.3.1.6), encoded by WP_018233618.1.
- D-Ribulose 5-phosphate <=> D-Xylulose 5-phosphate in the cytosol. Ribulose 5-phosphate 3-epimerase (EC 5.1.3.1), encoded by WP_018232683.1.
- H2O + Sedoheptulose 1,7-bisphosphate => Phosphate + Sedoheptulose 7-phosphate in the cytosol. Sedoheptulose-bisphosphatase (EC 3.1.3.37), no gene assigned.

Genes: WP_018232683.1, WP_018233618.1, WP_018233666.1, WP_018232697.1